Chorismate biosynthesis in Brachybacterium endophyticum

Class: Metabolic intermediate biosynthesis. Proteins placed by automatic annotation (unreviewed entries).

Sub-pathway: chorismate from D-erythrose 4-phosphate and phosphoenolpyruvate
Step 1 of 7: 3-deoxy-7-phosphoheptulonate synthase (EC 2.5.1.54). Genes: DEO23_11730 (A0A2U2RJ09)
  D-erythrose 4-phosphate + phosphoenolpyruvate + H2O = 7-phospho-2-dehydro-3-deoxy-D-arabino-heptonate + phosphate [RHEA:14717]
Step 2 of 7: 3-dehydroquinate synthase (EC 4.2.3.4). Genes: aroB (DEO23_11285, A0A2U2RIU7)
  7-phospho-2-dehydro-3-deoxy-D-arabino-heptonate = 3-dehydroquinate + phosphate [RHEA:21968]
Step 3 of 7: 3-dehydroquinate dehydratase (EC 4.2.1.10). Genes: aroD (DEO23_11280, A0A2U2RIS4)
  3-dehydroquinate = 3-dehydroshikimate + H2O [RHEA:21096]
Step 5 of 7: shikimate kinase (EC 2.7.1.71). Genes: aroK (DEO23_11290, A0A2U2RJ75)
  shikimate + ATP = 3-phosphoshikimate + ADP + H(+) [RHEA:13121]
Step 6 of 7: 3-phosphoshikimate 1-carboxyvinyltransferase (EC 2.5.1.19). Genes: aroA (DEO23_12305, A0A2U2RHP1)
  3-phosphoshikimate + phosphoenolpyruvate = 5-O-(1-carboxyvinyl)-3-phosphoshikimate + phosphate [RHEA:21256]
Step 7 of 7: chorismate synthase (EC 4.2.3.5). Genes: aroC (DEO23_11295, A0A2U2RIV8)
  5-O-(1-carboxyvinyl)-3-phosphoshikimate = chorismate + phosphate [RHEA:21020]
